Hypericibacter-adhaerens (paromita98/RECONSTRUCTION-OF-GENOME-SCALE-METABOLIC-MODEL): heptadecane biosynthesis
Organism: Hypericibacter adhaerens
4 reactions and 1 gene.

1. myristate-[acyl-carrier-protein] ligase, EC 6.2.1.20
   ATP + ACP + Myristic acid => PPi + H+ + AMP + Myristoyl-ACP  (cytosol)
   Genes: NZ_CP042582_1_1000635_997306

2. laurate-[acyl-carrier-protein] ligase, EC 6.2.1.20
   ATP + ACP + ddca => PPi + H+ + AMP + Dodecanoyl-ACP  (cytosol)
   Genes: NZ_CP042582_1_1000635_997306

3. acyl-[acyl-carrier-protein] synthetase  (n-C10:0), EC 6.2.1.20
   ATP + ACP + Decanoate => PPi + H+ + AMP + Decanoyl-ACP  (cytosol)
   Genes: NZ_CP042582_1_1000635_997306

4. acyl-[acyl-carrier-protein] synthetase  (n-C8:0), EC 6.2.1.20
   ATP + ACP + octanoate => PPi + H+ + AMP + Octanoyl-ACP  (cytosol)
   Genes: NZ_CP042582_1_1000635_997306